Purine nucleoside salvage in Enterococcus casseliflavus EC20

Class: Purine metabolism. Proteins placed by automatic annotation (unreviewed entries).

Member: purine-nucleoside phosphorylase (EC 2.4.2.1). Genes: ECBG_01372 (C9A9E2)
  a purine 2'-deoxy-D-ribonucleoside + phosphate = a purine nucleobase + 2-deoxy-alpha-D-ribose 1-phosphate [RHEA:36431]
